Gut microbiome atlas model msp_0496: Pentose phosphate pathway
Organism: unclassified Lachnospiraceae (metagenomic species pangenome msp_0496)
13 reactions.
The model file names no subsystems; reactions are grouped by the subsystem or pathway that their identifiers have in BiGG, VMH, KEGG or MetaCyc, so a group may be only a fragment of its pathway.

1. ATP:D-ribose 5-phosphotransferase (rxn00772), EC 2.7.1.15
   ATP + D-Ribose -> ADP + ribose-5-phosphate  (cytosol)

2. ATP:D-ribose-5-phosphate pyrophosphotransferase (rxn00770), EC 2.7.6.1
   ATP + ribose-5-phosphate -> AMP + PRPP  (cytosol)

3. D-Ribose-5-phosphate ketol-isomerase (rxn00777), EC 5.3.1.6
   ribose-5-phosphate <-> D-Ribulose5-phosphate  (cytosol)

4. D-Ribulose-5-phosphate 3-epimerase (rxn01116), EC 5.1.3.1
   D-Ribulose5-phosphate <-> D-Xylulose5-phosphate  (cytosol)

5. D-Ribose 1,5-phosphomutase (rxn00778), EC 5.4.2.2, 5.4.2.7
   Ribose 1-phosphate <-> ribose-5-phosphate  (cytosol)

6. ATP:2-dehydro-3-deoxy-D-gluconate 6-phosphotransferase (rxn01123), EC 2.7.1.45
   ATP + 2-keto-3-deoxygluconate -> ADP + 2-Keto-3-deoxy-6-phosphogluconate  (cytosol)

7. 2-dehydro-3-deoxy-D-gluconate-6-phosphate (rxn03884), EC 4.1.2.14
   2-Keto-3-deoxy-6-phosphogluconate <-> Pyruvate + Glyceraldehyde3-phosphate  (cytosol)

8. Sedoheptulose-7-phosphate:D-glyceraldehyde-3-phosphate (rxn01200), EC 2.2.1.1
   Glyceraldehyde3-phosphate + Sedoheptulose7-phosphate -> ribose-5-phosphate + D-Xylulose5-phosphate  (cytosol)

9. Sedoheptulose-7-phosphate:D-glyceraldehyde-3-phosphate (rxn01333), EC 2.2.1.2
   Glyceraldehyde3-phosphate + Sedoheptulose7-phosphate <-> D-fructose-6-phosphate + D-Erythrose4-phosphate  (cytosol)

10. ATP:D-Gluconate 6-phosphotransferase (rxn01275), EC 2.7.1.12
   ATP + GLCN -> ADP + 6-Phospho-D-gluconate  (cytosol)

11. 6-Phospho-D-glucono-1,5-lactone lactonohydrolase (rxn01476), EC 3.1.1.31
   H2O + 6-phospho-D-glucono-1-5-lactone -> H+ + 6-Phospho-D-gluconate  (cytosol)

12. Deoxyribokinase (rxn01987), EC 2.7.1.15
   ADP + deoxyribose-5-phosphate <-> ATP + Thyminose  (cytosol)

13. glycerate kinase (rxn08647), EC 2.7.1.31
   ATP + Glycerate -> ADP + 2-Phospho-D-glycerate  (cytosol)